A KEGG organism pathway
Organism: Roseovarius phycicola (Prokaryotes > Bacteria > Alphaproteobacteria > Roseovarius)
Genes are placed on KEGG's reference pathway by orthology. The organism may not use every step.
Only part of this genome's gene assignments is listed here.

[Reaction sequence 1]
Step 1: Uracil <=> 5,6-Dihydrouracil. 5,6-Dihydrouracil + NAD+ <=> Uracil + NADH + H+ (R00977, EC 1.3.1.1). Catalysed by dihydropyrimidine dehydrogenase (NAD+) subunit PreT: RZ517_16585; dihydropyrimidine dehydrogenase (NAD+) subunit PreA: preA (RZ517_16595).
Step 2: 5,6-Dihydrouracil <=> 3-Ureidopropionate. 5,6-Dihydrouracil + H2O <=> 3-Ureidopropionate (R02269, EC 3.5.2.2). Catalysed by dihydropyrimidinase: hydA (RZ517_16610).
Step 3: 3-Ureidopropionate => beta-Alanine. 3-Ureidopropionate + H2O <=> beta-Alanine + CO2 + Ammonia (R00905, EC 3.5.1.6). Catalysed by beta-ureidopropionase / N-carbamoyl-L-amino-acid hydrolase: RZ517_16605.
Step 4: New starting compound: Thymine <=> (R)-5,6-Dihydrothymine. (R)-5,6-Dihydrothymine + NAD+ <=> Thymine + NADH + H+ (R11026, EC 1.3.1.1). Catalysed by dihydropyrimidine dehydrogenase (NAD+) subunit PreT: RZ517_16585; dihydropyrimidine dehydrogenase (NAD+) subunit PreA: preA.
Step 5: (R)-5,6-Dihydrothymine <=> (R)-3-Ureidoisobutyrate. (R)-5,6-Dihydrothymine + H2O <=> (R)-3-Ureidoisobutyrate (R03055, EC 3.5.2.2). Catalysed by dihydropyrimidinase: hydA.
Step 6: (R)-3-Ureidoisobutyrate => (R)-3-Amino-2-methylpropanoate. (R)-3-Ureidoisobutyrate + H2O <=> (R)-3-Amino-2-methylpropanoate + CO2 + Ammonia (R04666, EC 3.5.1.6). Catalysed by beta-ureidopropionase / N-carbamoyl-L-amino-acid hydrolase: RZ517_16605.

[Reaction sequence 2]
Step 1: UMP <=> UDP. ATP + UMP <=> ADP + UDP (R00158, EC 2.7.4.22). Catalysed by uridylate kinase: pyrH (RZ517_09895).
Step 2: UDP <=> UTP. ATP + UDP <=> ADP + UTP (R00156, EC 2.7.4.6). Catalysed by nucleoside-diphosphate kinase: ndk (RZ517_11440).
Step 3: UTP => CTP. ATP + UTP + Ammonia <=> ADP + Orthophosphate + CTP (R00571, EC 6.3.4.2). Catalysed by CTP synthase: RZ517_12635. Alternatively: ATP + UTP + L-Glutamine + H2O <=> ADP + Orthophosphate + CTP + L-Glutamate (R00573, EC 6.3.4.2). Catalysed by CTP synthase: RZ517_12635.
Step 4: CTP <=> CDP. ATP + CDP <=> ADP + CTP (R00570, EC 2.7.4.6). Catalysed by nucleoside-diphosphate kinase: ndk.

[Reaction sequence 3]
Step 1: L-Glutamine => Carbamoyl phosphate. 2 ATP + L-Glutamine + HCO3- + H2O <=> 2 ADP + Orthophosphate + L-Glutamate + Carbamoyl phosphate (R00575, EC 6.3.5.5). Catalysed by carbamoyl-phosphate synthase large subunit: carB (RZ517_15480); carbamoyl-phosphate synthase small subunit: carA (RZ517_13030).
Step 2: Carbamoyl phosphate => N-Carbamoyl-L-aspartate. Carbamoyl phosphate + L-Aspartate <=> Orthophosphate + N-Carbamoyl-L-aspartate (R01397, EC 2.1.3.2). Catalysed by aspartate carbamoyltransferase catalytic subunit: RZ517_16345.
Step 3: N-Carbamoyl-L-aspartate <=> (S)-Dihydroorotate. (S)-Dihydroorotate + H2O <=> N-Carbamoyl-L-aspartate (R01993, EC 3.5.2.3). Catalysed by dihydroorotase: pyrC (RZ517_11805).
Step 4: (S)-Dihydroorotate <=> Orotate. (S)-Dihydroorotate + Quinone <=> Orotate + Hydroquinone (R01868, EC 1.3.5.2). Catalysed by dihydroorotate dehydrogenase: RZ517_14250.
Step 5: Orotate + 5-Phospho-alpha-D-ribose 1-diphosphate <=> Orotidine 5'-phosphate. Orotidine 5'-phosphate + Diphosphate <=> Orotate + 5-Phospho-alpha-D-ribose 1-diphosphate (R01870, EC 2.4.2.10). Catalysed by orotate phosphoribosyltransferase: RZ517_11810.
Step 6: Orotidine 5'-phosphate => UMP. Orotidine 5'-phosphate <=> UMP + CO2 (R00965, EC 4.1.1.23). Catalysed by orotidine-5'-phosphate decarboxylase: pyrF (RZ517_02575).

[Reaction sequence 4]
Step 1: UDP => dUDP. dUDP + Thioredoxin disulfide + H2O <=> Thioredoxin + UDP (R02018, EC 1.17.4.1). Catalysed by ribonucleoside-diphosphate reductase alpha chain: RZ517_11145, RZ517_14220.
Step 2: dUDP <=> dUTP. ATP + dUDP <=> ADP + dUTP (R02331, EC 2.7.4.6). Catalysed by nucleoside-diphosphate kinase: ndk.
Step 3: dUTP => dUMP. dUTP + H2O <=> dUMP + Diphosphate (R02100, EC 3.6.1.23). Catalysed by dUTP diphosphatase: dut (RZ517_17040).
Step 4: dUMP => dTMP. dUMP + 5,10-Methylenetetrahydrofolate <=> Dihydrofolate + dTMP (R02101, EC 2.1.1.45). Catalysed by thymidylate synthase: RZ517_12830.
Step 5: dTMP => dTDP. ATP + dTMP <=> ADP + dTDP (R02094, EC 2.7.4.9). Catalysed by dTMP kinase: tmk (RZ517_13325).
Step 6: dTDP <=> dTTP. ATP + dTDP <=> ADP + dTTP (R02093, EC 2.7.4.6). Catalysed by nucleoside-diphosphate kinase: ndk.

[Reaction sequence 5]
Step 1: ADP => dADP. dADP + Thioredoxin disulfide + H2O <=> Thioredoxin + ADP (R02017, EC 1.17.4.1). Catalysed by ribonucleoside-diphosphate reductase alpha chain: RZ517_11145, RZ517_14220.
Step 2: dADP => dATP. ATP + dADP <=> ADP + dATP (R01137, EC 2.7.4.6). Catalysed by nucleoside-diphosphate kinase: ndk.
Step 3: New starting compound: GDP => dGDP. dGDP + Thioredoxin disulfide + H2O <=> GDP + Thioredoxin (R02019, EC 1.17.4.1). Catalysed by ribonucleoside-diphosphate reductase alpha chain: RZ517_11145, RZ517_14220.
Step 4: dGDP => dGTP. ATP + dGDP <=> ADP + dGTP (R01857, EC 2.7.4.6). Catalysed by nucleoside-diphosphate kinase: ndk.
Step 5: New starting compound: CDP => dCDP. dCDP + Thioredoxin disulfide + H2O <=> Thioredoxin + CDP (R02024, EC 1.17.4.1). Catalysed by ribonucleoside-diphosphate reductase alpha chain: RZ517_11145, RZ517_14220.
Step 6: dCDP <=> dCTP. ATP + dCDP <=> ADP + dCTP (R02326, EC 2.7.4.6). Catalysed by nucleoside-diphosphate kinase: ndk.
Step 7: New starting compound: UDP => dUDP. Reaction R02018 (RZ517_11145, RZ517_14220), as in step 1 of reaction sequence 4.
Step 8: dUDP <=> dUTP. Reaction R02331 (ndk), as in step 2 of reaction sequence 4.

[Further reactions]
- Uracil => UMP. UMP + Diphosphate <=> Uracil + 5-Phospho-alpha-D-ribose 1-diphosphate (R00966, EC 2.4.2.9). Catalysed by uracil phosphoribosyltransferase: upp (RZ517_14360).
- UMP => Uridine. UMP + H2O <=> Uridine + Orthophosphate (R00963, EC 3.1.3.5). Catalysed by 5'/3'-nucleotidase: surE (RZ517_11885).
- dUMP => dUDP. ATP + dUMP <=> ADP + dUDP (R02098, EC 2.7.4.9). Catalysed by dTMP kinase: tmk.
- dUMP => Deoxyuridine. dUMP + H2O <=> Deoxyuridine + Orthophosphate (R02102, EC 3.1.3.5, 3.1.3.89). Catalysed by 5'/3'-nucleotidase: surE; 5'-nucleotidase: RZ517_01000.
- dTMP => Thymidine. dTMP + H2O <=> Thymidine + Orthophosphate (R01569, EC 3.1.3.5, 3.1.3.89). Catalysed by 5'/3'-nucleotidase: surE; 5'-nucleotidase: RZ517_01000.
- Cytosine => Uracil. Cytosine + H2O <=> Uracil + Ammonia (R00974, EC 3.5.4.1). Catalysed by cytosine/creatinine deaminase: RZ517_00965.
- CMP => Cytidine. CMP + H2O <=> Cytidine + Orthophosphate (R00511, EC 3.1.3.5). Catalysed by 5'/3'-nucleotidase: surE.
- CMP <=> CDP. ATP + CMP <=> ADP + CDP (R00512, EC 2.7.4.25). Catalysed by CMP/dCMP kinase: cmk (RZ517_05180).
- dCMP => Deoxycytidine. dCMP + H2O <=> Deoxycytidine + Orthophosphate (R01664, EC 3.1.3.5, 3.1.3.89). Catalysed by 5'/3'-nucleotidase: surE; 5'-nucleotidase: RZ517_01000.
- dCMP <=> dCDP. ATP + dCMP <=> ADP + dCDP (R01665, EC 2.7.4.25). Catalysed by CMP/dCMP kinase: cmk.
- 2'-Deoxy-5-hydroxymethylcytidine-5'-diphosphate => 2'-Deoxy-5-hydroxymethylcytidine-5'-triphosphate. 2'-Deoxy-5-hydroxymethylcytidine-5'-diphosphate + ATP <=> 2'-Deoxy-5-hydroxymethylcytidine-5'-triphosphate + ADP (R00139, EC 2.7.4.6). Catalysed by nucleoside-diphosphate kinase: ndk.
- dCTP => dUTP. dCTP + H2O <=> dUTP + Ammonia (R02325, EC 3.5.4.13). Catalysed by dCTP deaminase: RZ517_10685.
- 5-Methylcytosine => Thymine. 5-Methylcytosine + H2O <=> Thymine + Ammonia (R01411, EC 3.5.4.1). Catalysed by cytosine/creatinine deaminase: RZ517_00965.
- 2',3'-Cyclic UMP => 3'-UMP. 2',3'-Cyclic UMP + H2O <=> 3'-UMP (R03538, EC 3.1.4.16). Catalysed by 2',3'-cyclic-nucleotide 2'-phosphodiesterase / 3'-nucleotidase: RZ517_03880; 2',3'-cyclic-nucleotide 2'-phosphodiesterase: RZ517_07045.
- 3'-UMP => Uridine. 3'-UMP + H2O <=> Uridine + Orthophosphate (R01877, EC 3.1.3.6). Catalysed by 2',3'-cyclic-nucleotide 2'-phosphodiesterase / 3'-nucleotidase: RZ517_03880; 5'/3'-nucleotidase: surE.
- 2',3'-Cyclic CMP => 3'-CMP. 2',3'-Cyclic CMP + H2O <=> 3'-CMP (R03929, EC 3.1.4.16). Catalysed by 2',3'-cyclic-nucleotide 2'-phosphodiesterase / 3'-nucleotidase: RZ517_03880; 2',3'-cyclic-nucleotide 2'-phosphodiesterase: RZ517_07045.
- 3'-CMP => Cytidine. 3'-CMP + H2O <=> Cytidine + Orthophosphate (R02370, EC 3.1.3.6). Catalysed by 2',3'-cyclic-nucleotide 2'-phosphodiesterase / 3'-nucleotidase: RZ517_03880; 5'/3'-nucleotidase: surE.

The pathway described above: Pyrimidine metabolism - Roseovarius phycicola
KEGG pathway rphc00240
Class: Metabolism > Nucleotide metabolism

[Modules complete in this genome]
- Pyrimidine degradation, uracil => beta-alanine, thymine => 3-aminoisobutanoate (M00046)
- Pyrimidine ribonucleotide biosynthesis, UMP => UDP/UTP,CDP/CTP (M00052)
